Protein biosynthesis > translation elongation > eEF1 aminoacyl-tRNA binding factor activity > eEF1B eEF1A-GDP-recycling complex > component eEF1B-beta/-delta
Medicago truncatula, MapMan bin assignment (PLAZA 5.0)

Identifier: 17.5.1.2.1
Parent bin: Protein biosynthesis > translation elongation > eEF1 aminoacyl-tRNA binding factor activity > eEF1B eEF1A-GDP-recycling complex

Genes assigned to this bin (4):
- Medtr5g088685
- Medtr5g088660
- Medtr4g019610
- Medtr2g461200
